Pathway: Pertussis - Burkholderia dolosa
KEGG pathway bdl05133
Organism: Burkholderia dolosa (Prokaryotes > Bacteria > Betaproteobacteria > Burkholderia)
The steps and any description are KEGG's general ones. This genome's genes are matched to them by orthology.
Class: Human Diseases > Infectious disease: bacterial

Interactions and regulation (reference wiring, genes placed by orthology)
  Key: -> activation, -| inhibition, => induced expression, =| repressed expression, --- binding, -+- dissociation, ..> indirect effect, -/- lost interaction, ... state change.
  AK34_3151 [fimA]/AK34_3154 [fimA]/AK34_3958 [fimA] is linked to Heparin (relation type not given)
  AK34_1816 [fhaB] group (AK34_1816 [fhaB], AK34_4034 [fhaB], AK34_4390 [fhaB], AK34_5625 [fhaB], AK34_5629 [fhaB]) is linked to Glycolipid (relation type not given)

Genes
  AK34_3151: fimbrial family protein [K07345]
  AK34_3154: fimbrial family protein [K07345]
  AK34_3958: putative major fimbrial subunit [K07345]
  AK34_3153: hypothetical protein [K07347]
  AK34_3960: hypothetical protein [K07347]
  AK34_1816: hypothetical protein [K15125]
  AK34_4034: hypothetical protein [K15125]
  AK34_4390: hypothetical protein [K15125]
  AK34_5625: hemagluttinin repeat family protein [K15125]
  AK34_5629: hypothetical protein [K15125]
